One subsystem of Chlorella Ohadii GEM (fayazsoleymani/c_ohadii_GEM), a genome-scale metabolic model of Chlorella ohadii: 3 reactions and 3 genes.
The model file names no subsystems; reactions are grouped by the subsystem or pathway that their identifiers have in BiGG, VMH, KEGG or MetaCyc, so a group may be only a fragment of its pathway.

reaction | equation | compartment | EC | gene rule | PMID
sedoheptulose-7-phosphate:D-glyceraldehyde-3-phosphate glycoaldehyde transferase;transketolase | D-SEDOHEPTULOSE-7-P + D-glyceraldehyde 3-phosphate => RIBOSE-5P + D-xylulose 5-phosphate | chloroplast | 2.2.1.1 | KAI7835555.1 | -
ribulose-phosphate 3-epimerase;ribulose phosphate 3-epimerase;pentose-5-phosphate 3-epimerase | D-xylulose 5-phosphate => D-ribulose 5-phosphate | chloroplast | 5.1.3.1 | KAI7843112.1 and KAI7845266.1 | -
D-fructose 6-phosphate:D-glyceraldehyde-3-phosphate glycolaldehydetransferase;transketolase | D-glyceraldehyde 3-phosphate + beta-D-fructofuranose 6-phosphate => D-xylulose 5-phosphate + D-erythrose 4-phosphate | chloroplast | 2.2.1.1 | KAI7835555.1 | -

Genes: KAI7835555.1, KAI7843112.1, KAI7845266.1

Subsystem: pentose phosphate pathway (partial)